Galactose metabolism in Paracoccus gahaiensis

Class: Carbohydrate metabolism. Proteins placed by automatic annotation (unreviewed entries).

Member: UDP-glucose 4-epimerase (EC 5.1.3.2). Genes: galE (FA743_03225, A0A4U0RD18)
  UDP-alpha-D-glucose = UDP-alpha-D-galactose [RHEA:22168]
